# Protein translocation > nucleus > nucleocytoplasmic transport > cargo receptor activities > import karyopherin (SAD2/EMA1)

Organism: Triticum dicoccoides
Source: MapMan bin assignment (PLAZA 5.0)

Genes assigned to this bin (2):
- TRIDC2AG039640
- TRIDC2BG042570

Identifier: 23.5.1.2.8
Parent bin: Protein translocation > nucleus > nucleocytoplasmic transport > cargo receptor activities
